One subsystem of EMBL GEMs Desulfonatronum thiosulfatophilum ASO4 2, a genome-scale metabolic model of Desulfonatronum thiosulfatophilum ASO4 2: 3 reactions and 6 genes.
The model file names no subsystems; reactions are grouped by the subsystem or pathway that their identifiers have in BiGG, VMH, KEGG or MetaCyc, so a group may be only a fragment of its pathway.

1. FRD5, EC 1.3.99.1
   Fumarate + Menaquinol 6 → Succinate + Menaquinone 6  (cytosol)
   Genes: WP_092120539.1 and WP_092120542.1 and WP_092120545.1

2. Pyruvate carboxylase, EC 6.4.1.1
   ATP + Bicarbonate + Pyruvate → ADP + H+ + Oxaloacetate + Phosphate  (cytosol)
   Genes: WP_092120467.1 or WP_092123529.1

3. Pyruvate dehydrogenase (dihydrolipoamide dehydrogenase) reversible, EC 1.8.1.4
   Nicotinamide adenine dinucleotide + Dihydrolipoamide → H+ + Nicotinamide adenine dinucleotide - reduced + Lipoamide  (cytosol)
   Genes: WP_092116745.1

Genes: WP_092120539.1, WP_092120542.1, WP_092120545.1, WP_092120467.1, WP_092123529.1, WP_092116745.1

Subsystem: TCA cycle